MapMan bin: Chromatin organisation > DNA methylation > ROS1-mediated DNA demethylation > ROS1-recruitment complex
Species: Tripterygium wilfordii
Database: MapMan bin assignment (PLAZA 5.0)
Identifier: 12.5.3.2
Parent bin: Chromatin organisation > DNA methylation > ROS1-mediated DNA demethylation
Child terms with annotated genes: Chromatin organisation > DNA methylation > ROS1-mediated DNA demethylation > ROS1-recruitment complex > methylation reader component MBD7 (1); Chromatin organisation > DNA methylation > ROS1-mediated DNA demethylation > ROS1-recruitment complex > component IDM1 (2); Chromatin organisation > DNA methylation > ROS1-mediated DNA demethylation > ROS1-recruitment complex > component IDM2/IDM3 (1); Chromatin organisation > DNA methylation > ROS1-mediated DNA demethylation > ROS1-recruitment complex > transposon-derived factor HDP1 (1); Chromatin organisation > DNA methylation > ROS1-mediated DNA demethylation > ROS1-recruitment complex > transposon-derived factor HDP2 (1)

Chromatin organisation > DNA methylation > ROS1-mediated DNA demethylation > ROS1-recruitment complex > methylation reader component MBD7 (1):
- TWI75G0988

Chromatin organisation > DNA methylation > ROS1-mediated DNA demethylation > ROS1-recruitment complex > component IDM1 (2):
TWI38G2315, TWI39G0418

Chromatin organisation > DNA methylation > ROS1-mediated DNA demethylation > ROS1-recruitment complex > component IDM2/IDM3 (1):
TWI12G0029

Chromatin organisation > DNA methylation > ROS1-mediated DNA demethylation > ROS1-recruitment complex > transposon-derived factor HDP1 (1):
- TWI38G0366

Chromatin organisation > DNA methylation > ROS1-mediated DNA demethylation > ROS1-recruitment complex > transposon-derived factor HDP2 (1):
- TWI63G1698
